Alpha-ribazole biosynthesis in Paenibacillus solani

Class: Nucleoside biosynthesis. Proteins placed by automatic annotation (unreviewed entries).

Sub-pathway: alpha-ribazole from 5,6-dimethylbenzimidazole
Step 1 of 2: nicotinate-nucleotide--dimethylbenzimidazole phosphoribosyltransferase (EC 2.4.2.21). Genes: cobT (AM231_18745, A0A0M1NLA7)
  5,6-dimethylbenzimidazole + nicotinate beta-D-ribonucleotide = alpha-ribazole 5'-phosphate + nicotinate + H(+) [RHEA:11196]
